Organism: Aquipluma nitroreducens. Proteins placed by automatic annotation (unreviewed entries).

Sub-pathway: acetyl-CoA from acetate
Step 1 of 2: acetate kinase (EC 2.7.2.1). Genes: ackA (AQPE_0579, A0A5K7S4E7)
  acetate + ATP = acetyl phosphate + ADP [RHEA:11352]

Pathway: acetyl-CoA biosynthesis (metabolic intermediate biosynthesis) in Aquipluma nitroreducens.
